A KEGG organism pathway
Organism: Pseudomonas coronafaciens pv. oryzae (Prokaryotes > Bacteria > other Gammaproteobacteria > Pseudomonas)
Genes are placed on KEGG's reference pathway by orthology. The organism may not use every step.

Reaction sequence 1 (genes listed for only part of it):
1. L-Methionine => S-Adenosyl-L-methionine. Orthophosphate + Diphosphate + S-Adenosyl-L-methionine <=> ATP + L-Methionine + H2O (R00177, EC 2.5.1.6). Catalysed by S-adenosylmethionine synthetase: POR16_23590.
2. S-Adenosyl-L-methionine => S-Adenosylmethioninamine. S-Adenosyl-L-methionine + H+ <=> S-Adenosylmethioninamine + CO2 (R00178, EC 4.1.1.50). Catalysed by S-adenosylmethionine decarboxylase: speD (POR16_22235).
3. S-Adenosylmethioninamine => 5'-Methylthioadenosine. S-Adenosylmethioninamine + Putrescine <=> 5'-Methylthioadenosine + Spermidine (R01920, EC 2.5.1.16). Catalysed by spermidine synthase: speE (POR16_08460).
4. 5'-Methylthioadenosine => 5-Methylthio-D-ribose. Reaction R01401. No gene is listed for this step.
5. 5-Methylthio-D-ribose => S-Methyl-5-thio-D-ribose 1-phosphate. Reaction R04143. No gene is listed for this step.
* Alternative to steps 4-5: 5'-Methylthioadenosine => S-Methyl-5-thio-D-ribose 1-phosphate. 5'-Methylthioadenosine + Orthophosphate <=> Adenine + S-Methyl-5-thio-D-ribose 1-phosphate (R01402, EC 2.4.2.28). Catalysed by purine-nucleoside/S-methyl-5'-thioadenosine phosphorylase / adenosine deaminase: pgeF (POR16_20995).
6. S-Methyl-5-thio-D-ribose 1-phosphate <=> S-Methyl-5-thio-D-ribulose 1-phosphate (R04420, EC 5.3.1.23). Catalysed by methylthioribose-1-phosphate isomerase: mtnA (POR16_07045).
7. S-Methyl-5-thio-D-ribulose 1-phosphate => 2,3-Diketo-5-methylthiopentyl-1-phosphate. S-Methyl-5-thio-D-ribulose 1-phosphate <=> 2,3-Diketo-5-methylthiopentyl-1-phosphate + H2O (R07392, EC 4.2.1.109). Catalysed by methylthioribulose-1-phosphate dehydratase: POR16_08415.
8. 2,3-Diketo-5-methylthiopentyl-1-phosphate => 2-Hydroxy-3-keto-5-methylthiopentenyl-1-phosphate. Reaction R07393. No gene is listed for this step.
9. 2-Hydroxy-3-keto-5-methylthiopentenyl-1-phosphate => 1,2-Dihydroxy-5-(methylthio)pent-1-en-3-one. Reaction R07394. No gene is listed for this step.
* Alternative to steps 8-9: 2,3-Diketo-5-methylthiopentyl-1-phosphate => 1,2-Dihydroxy-5-(methylthio)pent-1-en-3-one. 2,3-Diketo-5-methylthiopentyl-1-phosphate + H2O <=> 1,2-Dihydroxy-5-(methylthio)pent-1-en-3-one + Orthophosphate (R07395, EC 3.1.3.77). Catalysed by enolase-phosphatase E1: mtnC (POR16_08425).
10. 1,2-Dihydroxy-5-(methylthio)pent-1-en-3-one => 4-Methylthio-2-oxobutanoic acid. 1,2-Dihydroxy-5-(methylthio)pent-1-en-3-one + Oxygen <=> 4-Methylthio-2-oxobutanoic acid + Formate (R07364, EC 1.13.11.54). Catalysed by 1,2-dihydroxy-3-keto-5-methylthiopentene dioxygenase: POR16_08420.
11. 4-Methylthio-2-oxobutanoic acid => L-Methionine. 4-Methylthio-2-oxobutanoic acid + L-Glutamate <=> L-Methionine + 2-Oxoglutarate (R07396, EC 2.6.1.57). Catalysed by aromatic-amino-acid transaminase: POR16_08970, POR16_24070.

Reaction sequence 2:
1. L-Serine <=> O-Acetyl-L-serine. L-Serine + Acetyl-CoA <=> O-Acetyl-L-serine + CoA (R00586, EC 2.3.1.30). Catalysed by serine O-acetyltransferase: POR16_01490, POR16_03410, POR16_15900, cysE (POR16_18065).
2. O-Acetyl-L-serine + Hydrogen sulfide => L-Cysteine. O-Acetyl-L-serine + Hydrogen sulfide <=> L-Cysteine + Acetate (R00897, EC 2.5.1.47). Catalysed by cysteine synthase: cysK (POR16_16820).

Reaction sequence 3 (genes listed for only part of it):
1. L-Aspartate => 4-Phospho-L-aspartate. ATP + L-Aspartate <=> ADP + 4-Phospho-L-aspartate (R00480, EC 2.7.2.4). Catalysed by aspartate kinase: POR16_07480.
2. 4-Phospho-L-aspartate => L-Aspartate 4-semialdehyde. L-Aspartate 4-semialdehyde + Orthophosphate + NADP+ <=> 4-Phospho-L-aspartate + NADPH + H+ (R02291, EC 1.2.1.11). Catalysed by aspartate-semialdehyde dehydrogenase: asd (POR16_09045).
3. L-Aspartate 4-semialdehyde <=> L-Homoserine. L-Homoserine + NAD+ <=> L-Aspartate 4-semialdehyde + NADH + H+ (R01773, EC 1.1.1.3). Catalysed by homoserine dehydrogenase: POR16_17780. Alternatively: L-Homoserine + NADP+ <=> L-Aspartate 4-semialdehyde + NADPH + H+ (R01775, EC 1.1.1.3). Catalysed by homoserine dehydrogenase: POR16_17780.
4. L-Homoserine <=> O-Succinyl-L-homoserine. Succinyl-CoA + L-Homoserine <=> CoA + O-Succinyl-L-homoserine (R01777, EC 2.3.1.46). Catalysed by homoserine O-acetyltransferase/O-succinyltransferase: POR16_02060.
5. O-Succinyl-L-homoserine => L-Cystathionine. Reaction R03260. No gene is listed for this step.
6. From the product of step 3: L-Homoserine => O-Phospho-L-homoserine. Reaction R01771. No gene is listed for this step.
7. O-Phospho-L-homoserine => L-Cystathionine. Reaction R13363. No gene is listed for this step.
8. L-Cystathionine => L-Homocysteine. L-Cystathionine + H2O <=> L-Homocysteine + Ammonia + Pyruvate (R01286, EC 4.4.1.13). Catalysed by cysteine-S-conjugate beta-lyase: metC (POR16_21615).
9. L-Homocysteine => L-Methionine. 5-Methyltetrahydrofolate + L-Homocysteine <=> Tetrahydrofolate + L-Methionine (R00946, EC 2.1.1.13). Catalysed by 5-methyltetrahydrofolate--homocysteine methyltransferase: metH (POR16_11720). Alternatively: 5-Methyltetrahydropteroyltri-L-glutamate + L-Homocysteine <=> Tetrahydropteroyltri-L-glutamate + L-Methionine (R04405, EC 2.1.1.14). Catalysed by 5-methyltetrahydropteroyltriglutamate--homocysteine methyltransferase: POR16_12835.

Further reactions:
* S-Adenosyl-L-homocysteine => L-Homocysteine. S-Adenosyl-L-homocysteine + H2O <=> Adenosine + L-Homocysteine (R00192, EC 3.13.2.1). Catalysed by adenosylhomocysteinase: POR16_01985.
* 5'-Methylthioadenosine => 5'-S-Methyl-5'-thioinosine. 5'-Methylthioadenosine + H2O <=> 5'-S-Methyl-5'-thioinosine + Ammonia (R09660, EC 3.5.4.31). Catalysed by 5-methylthioadenosine/S-adenosylhomocysteine deaminase: POR16_07040.
* 5'-S-Methyl-5'-thioinosine => S-Methyl-5-thio-D-ribose 1-phosphate. 5'-S-Methyl-5'-thioinosine + Orthophosphate <=> Hypoxanthine + S-Methyl-5-thio-D-ribose 1-phosphate (R09668, EC 2.4.2.44). Catalysed by 5'-methylthioinosine phosphorylase: POR16_14955.
* 1,2-Dihydroxy-5-(methylthio)pent-1-en-3-one => 3-(Methylthio)propanoate. 1,2-Dihydroxy-5-(methylthio)pent-1-en-3-one + Oxygen <=> 3-(Methylthio)propanoate + Formate + CO (R07363, EC 1.13.11.53). Catalysed by 1,2-dihydroxy-3-keto-5-methylthiopentene dioxygenase: POR16_08420.
* S-Inosyl-L-homocysteine => S-Adenosyl-L-homocysteine. S-Adenosyl-L-homocysteine + H2O <=> S-Inosyl-L-homocysteine + Ammonia (R00193, EC 3.5.4.28). Catalysed by 5-methylthioadenosine/S-adenosylhomocysteine deaminase: POR16_07040.
* L-Homoserine => O-Acetyl-L-homoserine. Acetyl-CoA + L-Homoserine <=> CoA + O-Acetyl-L-homoserine (R01776, EC 2.3.1.31). Catalysed by homoserine O-acetyltransferase/O-succinyltransferase: POR16_02060.
* 2-Oxobutanoate <=> (S)-2-Aminobutanoate. (S)-2-Aminobutanoate + 2-Oxoglutarate <=> 2-Oxobutanoate + L-Glutamate (R10991, EC 2.6.1.42). Catalysed by branched-chain amino acid aminotransferase: POR16_18515.
* (S)-2-Aminobutanoate => gamma-L-Glutamyl-L-2-aminobutyrate. ATP + L-Glutamate + (S)-2-Aminobutanoate <=> ADP + Orthophosphate + gamma-L-Glutamyl-L-2-aminobutyrate (R10993, EC 6.3.2.2). Catalysed by glutamate---cysteine ligase: POR16_00940.
* gamma-L-Glutamyl-L-2-aminobutyrate => Ophthalmate. ATP + gamma-L-Glutamyl-L-2-aminobutyrate + Glycine <=> ADP + Orthophosphate + Ophthalmate (R10994, EC 6.3.2.3). Catalysed by glutathione synthase: gshB (POR16_02125).
* O-Succinyl-L-homoserine => L-Homocysteine. O-Succinyl-L-homoserine + Hydrogen sulfide <=> L-Homocysteine + Succinate (R01288, EC 2.5.1.-). Catalysed by O-succinylhomoserine sulfhydrylase: POR16_16425.
* L-Cysteine <=> Pyruvate. L-Cysteine + H2O <=> Hydrogen sulfide + Pyruvate + Ammonia (R00782, EC 4.4.1.13). Catalysed by cysteine-S-conjugate beta-lyase: metC.
* Mercaptopyruvate => Pyruvate. Mercaptopyruvate + Thioredoxin <=> Hydrogen sulfide + Pyruvate + Thioredoxin disulfide (R03105, EC 2.8.1.2). Catalysed by thiosulfate/3-mercaptopyruvate sulfurtransferase: POR16_23395.
* D-Cysteine => Pyruvate. D-Cysteine + H2O <=> Hydrogen sulfide + Ammonia + Pyruvate (R01874, EC 4.4.1.15). Catalysed by D-cysteine desulfhydrase: POR16_01485.
* L-Cystine => Thiocysteine. L-Cystine + H2O <=> Pyruvate + Ammonia + Thiocysteine (R02408, EC 4.4.1.13). Catalysed by cysteine-S-conjugate beta-lyase: metC.
* L-Serine => Dehydroalanine. L-Serine <=> Dehydroalanine + H2O (R00590, EC 4.3.1.17). Catalysed by L-serine dehydratase: POR16_07685.
* O-Phospho-L-serine <=> 3-Phosphonooxypyruvate. O-Phospho-L-serine + 2-Oxoglutarate <=> 3-Phosphonooxypyruvate + L-Glutamate (R04173, EC 2.6.1.52). Catalysed by phosphoserine aminotransferase: serC (POR16_07055).
* 3-Phosphonooxypyruvate <=> 3-Phospho-D-glycerate. 3-Phospho-D-glycerate + NAD+ <=> 3-Phosphonooxypyruvate + NADH + H+ (R01513, EC 1.1.1.95). Catalysed by D-3-phosphoglycerate dehydrogenase / 2-oxoglutarate reductase: POR16_07565, serA (POR16_23880).
* O-Phospho-L-serine => L-Cysteine. O-Phospho-L-serine + Hydrogen sulfide <=> L-Cysteine + Orthophosphate (R07274, EC 2.5.1.47). Catalysed by cysteine synthase: cysK.
* 1-Aminocyclopropane-1-carboxylate => 2-Oxobutanoate. 1-Aminocyclopropane-1-carboxylate + H2O <=> 2-Oxobutanoate + Ammonia (R00997, EC 3.5.99.7). Catalysed by 1-aminocyclopropane-1-carboxylate deaminase: POR16_15695.
* O-Acetyl-L-serine => S-Sulfo-L-cysteine. O-Acetyl-L-serine + Thiosulfate <=> S-Sulfo-L-cysteine + Acetate (R03132, EC 2.5.1.144). Catalysed by S-sulfo-L-cysteine synthase (O-acetyl-L-serine-dependent): cysM (POR16_06785).
* L-Methionine S-oxide => L-Methionine. L-Methionine + Thioredoxin disulfide + H2O <=> L-Methionine S-oxide + Thioredoxin (R02025, EC 1.8.4.14). Catalysed by L-methionine (R)-S-oxide reductase: POR16_07235.

This pathway is Cysteine and methionine metabolism - Pseudomonas coronafaciens pv. oryzae.
KEGG pathway pcof00270
Class: Metabolism > Amino acid metabolism

Modules complete in this genome:
* Cysteine biosynthesis, serine => cysteine (M00021)
* Methionine salvage pathway (M00034)
